Organism: Deinococcus marmoris. Proteins placed by automatic annotation (unreviewed entries).

Member: phosphatidylglycerol--prolipoprotein diacylglyceryl transferase (EC 2.5.1.145). Genes: lgt (BOO71_0011812, A0A1U7NU56)
  L-cysteinyl-[prolipoprotein] + a 1,2-diacyl-sn-glycero-3-phospho-(1'-sn-glycerol) = an S-1,2-diacyl-sn-glyceryl-L-cysteinyl-[prolipoprotein] + sn-glycerol 1-phosphate + H(+) [RHEA:56712]

Pathway: lipoprotein biosynthesis (diacylglyceryl transfer) (protein modification) in Deinococcus marmoris.
